DTTP biosynthesis in Parvibacter caecicola

Class: Pyrimidine metabolism. Proteins placed by automatic annotation (unreviewed entries).

Member: thymidylate synthase (FAD) (EC 2.1.1.148). Genes: thyX (E5982_09435, A0A3N0AA52)
  dUMP + (6R)-5,10-methylene-5,6,7,8-tetrahydrofolate + NADPH + H(+) = dTMP + (6S)-5,6,7,8-tetrahydrofolate + NADP(+) [RHEA:29043]
